Propanoate degradation in Gilliamella apicola

Class: Organic acid metabolism. Proteins placed by automatic annotation (unreviewed entries).

Member: 2-methylcitrate dehydratase (EC 4.2.1.79). Genes: prpD (DKK70_07745, A0A2V4EHG7)
  (2S,3S)-2-methylcitrate = 2-methyl-cis-aconitate + H2O [RHEA:17725]
